Organism: Haloarcula taiwanensis. Proteins placed by automatic annotation (unreviewed entries).

Sub-pathway: (R)-mevalonate from acetyl-CoA
Step 3 of 3: hydroxymethylglutaryl-CoA reductase (NADPH) (EC 1.1.1.34). Genes: BVU17_03145 (A0A2H4ZVR4)
  (R)-mevalonate + 2 NADP(+) + CoA = (3S)-3-hydroxy-3-methylglutaryl-CoA + 2 NADPH + 2 H(+) [RHEA:15989]

Pathway: (R)-mevalonate biosynthesis (metabolic intermediate biosynthesis) in Haloarcula taiwanensis.
